Cagra.0551s0003 targets
Capsella grandiflora, PlantRegMap

Method: promoter motif matches that lie in conserved elements or pass the FunTFBS conservation filter

Targets with a functional binding site (FunTFBS) (8):
Cagra.7458s0006, Cagra.20132s0001, Cagra.1262s0010, Cagra.0558s0002, Cagra.1105s0003, Cagra.2961s0028, Cagra.2238s0007, Cagra.7458s0007

Targets with a motif in a conserved element (71):
Cagra.0005s0003, Cagra.0050s0009, Cagra.0050s0067, Cagra.0205s0007, Cagra.0239s0003, Cagra.0239s0022, Cagra.0265s0003, Cagra.0334s0008, Cagra.0402s0004, Cagra.0434s0024, Cagra.0534s0030, Cagra.0562s0029, Cagra.0567s0013, Cagra.0568s0109, Cagra.0686s0024, Cagra.0884s0003, Cagra.0888s0011, Cagra.0909s0034, Cagra.0926s0095, Cagra.0964s0004, Cagra.10427s0021, Cagra.10427s0022, Cagra.10869s0004, Cagra.1194s0023, Cagra.1202s0002,
Cagra.1226s0033, Cagra.12428s0003, Cagra.1261s0028, Cagra.1305s0030, Cagra.1310s0002, Cagra.1310s0008, Cagra.1361s0008, Cagra.1361s0009, Cagra.1361s0059, Cagra.1504s0009, Cagra.1562s0008, Cagra.1595s0006, Cagra.1642s0055, Cagra.16435s0006, Cagra.1657s0002, Cagra.1664s0001, Cagra.17186s0001, Cagra.17186s0002, Cagra.18459s0002, Cagra.20650s0002, Cagra.2236s0023, Cagra.2350s0011, Cagra.2350s0064, Cagra.2771s0011, Cagra.2783s0001,
Cagra.2925s0008, Cagra.3356s0074, Cagra.3501s0018, Cagra.3517s0012, Cagra.3517s0013, Cagra.3519s0007, Cagra.3568s0005, Cagra.3678s0008, Cagra.3745s0008, Cagra.4063s0004, Cagra.4093s0031, Cagra.4395s0113, Cagra.4395s0224, Cagra.4553s0002, Cagra.4553s0034, Cagra.5105s0001, Cagra.5120s0002, Cagra.5222s0004, Cagra.5641s0070, Cagra.7055s0012, Cagra.7717s0001
